Organism: Glycine max
Source: MapMan bin assignment (MapMan store resource 533)

Subgroup 1 (12):
glyma.03g238200, glyma.05g060700, LOC100780439, LOC100780684, LOC100783884, LOC100787339, LOC100795248, LOC100796246, LOC100809361, LOC100809680, LOC100812365, LOC100818347

Glucuronoxylan (4):
glyma.11g193500 LOC100782077 LOC100797984 LOC100807050

MapMan bin: Cell wall organisation > hemicellulose > xylan > biosynthesis > glucuronosyltransferase activities
Identifier: 21.2.2.1.2
Parent bin: Cell wall organisation > hemicellulose > xylan > biosynthesis
Child terms with annotated genes: Cell wall organisation > hemicellulose > xylan > biosynthesis > glucuronosyltransferase activities > glucuronosyltransferase (GUX) (12); Cell wall organisation > hemicellulose > xylan > biosynthesis > glucuronosyltransferase activities > glucuronoxylan glucuronosyltransferase (IRX7) (4)
